L-phenylalanine biosynthesis in Sphingomonas xinjiangensis

Class: Amino-acid biosynthesis. Proteins placed by automatic annotation (unreviewed entries).

Sub-pathway: phenylpyruvate from prephenate
Step 1 of 1: prephenate dehydratase (EC 4.2.1.51). Genes: FHT02_002883 (A0A840YR23)
  prephenate + H(+) = 3-phenylpyruvate + CO2 + H2O [RHEA:21648]
